One subsystem of Gut microbiome atlas model msp_0267, a genome-scale metabolic model of unclassified Bacteroides (metagenomic species pangenome msp_0267): 6 reactions.
The model file names no subsystems; reactions are grouped by the subsystem or pathway that their identifiers have in BiGG, VMH, KEGG or MetaCyc, so a group may be only a fragment of its pathway.

1. Carbonic acid hydro-lyase, EC 4.2.1.1
   H+ + H2CO3 ⇌ H2O + CO2  (cytosol)

2. Nitrile aminohydrolase, EC 3.5.5.1, 3.5.5.2, 3.5.5.5, 3.5.5.7
   2 H2O + R-CN ⇌ NH3 + Carboxylic acid  (cytosol)

3. ATP:carbamate phosphotransferase, EC 2.7.2.2
   ADP + Carbamoylphosphate → ATP + H+ + Carbamate  (cytosol)

4. ammonia:ferricytochrome-c oxidoreductase, EC 1.7.2.2
   2 H2O + NH3 + 6 Cytochrome c3+ → 8 H+ + Nitrite + 6 Cytochrome c2+  (cytosol)

5. Ammonia:ferredoxin oxidoreductase, EC 1.7.7.1
   8 H+ + Nitrite + 6 Reducedferredoxin → 2 H2O + NH3 + 6 Oxidizedferredoxin  (cytosol)

6. ethylnitronate:oxygen 2-oxidoreductase (nitrite-forming), EC 1.13.12.16
   O2 + FMNH2 + Ethylnitronate → H2O + FMN + Acetaldehyde + Nitrite  (cytosol)

Subsystem: Nitrogen metabolism